Phospholipase D signaling pathway - Cercocebus atys (sooty mangabey)
KEGG pathway caty04072
Organism: Cercocebus atys (sooty mangabey) (Eukaryotes > Animals > Mammals > Primates)
The steps and any description are KEGG's general ones. This genome's genes are matched to them by orthology.
Class: Environmental Information Processing > Signal transduction

Phospholipase D (PLD) is an essential enzyme responsible for the production of the lipid second messenger phosphatidic acid (PA), which is involved in fundamental cellular processes, including membrane trafficking, actin cytoskeleton remodeling, cell proliferation and cell survival. PLD activity can be stimulated by a large number of cell surface receptors and is elaborately regulated by intracellular factors, including protein kinase C isoforms, small GTPases of the ARF, Rho and Ras families and the phosphoinositide, phosphatidylinositol 4,5-bisphosphate (PIP2). The PLD-produced PA activates signaling proteins and acts as a node within the membrane to which signaling proteins translocate. Several signaling proteins, including Raf-1 and mTOR, directly bind PA to mediate translocation or activation, respectively.

## Interactions and regulation (reference wiring, genes placed by orthology)
  EGF activates EGFR group (EGFR, PDGFRA, PDGFRB, KIT, INSR).
  EGFR group activates GRB2, SHC1 group (SHC1, SHC2, SHC3, SHC4, 105585292 [SHC1], 105585293 [SHC1]), GAB1/GAB2, PTPN11 and PIK3CB group (PIK3CB, PIK3CD, PIK3CA, PIK3R2, PIK3R3, PIK3R1).
  SHC1 group activates SOS2/SOS1.
  SOS2/SOS1 activates HRAS group (HRAS, KRAS, NRAS, MRAS, RRAS, RRAS2).
  HRAS group activates RALGDS group (RALGDS, 105575634 [RALGDS], 105575857 [RALGDS], 105599414 [RALGDS]).
  RALGDS group activates RALA/RALB.
  RALA/RALB activates PLD1/PLD2.
  PLD1/PLD2 activates Phosphatidate.
  Phosphatidate activates MTOR, SPHK1/SPHK2, RAF1 and PIP5K1A/PIP5K1B/PIP5K1C.
  RAF1 activates MAP2K1/MAP2K2 by phosphorylation.
  MAP2K1/MAP2K2 activates MAPK1/MAPK3 by phosphorylation.
  SPHK1/SPHK2 activates Sphingosine 1-phosphate.
  PIP5K1A/PIP5K1B/PIP5K1C activates 1-Phosphatidyl-D-myo-inositol 4,5-bisphosphate.
  1-Phosphatidyl-D-myo-inositol 4,5-bisphosphate activates PLD1/PLD2.
  GRB2 activates SOS2/SOS1.
  PTPN11 activates SOS2/SOS1.
  GAB1/GAB2 activates SOS2/SOS1.
  PIK3CB group activates Phosphatidylinositol-3,4,5-trisphosphate.
  Phosphatidylinositol-3,4,5-trisphosphate activates AKT1/AKT2/AKT3, ARF1/ARF6 and RHOA.
  AKT1/AKT2/AKT3 inhibits TSC1/TSC2 by phosphorylation.
  TSC1/TSC2 inhibits RHEB.
  RHEB activates MTOR.
  RHOA activates PLD1/PLD2.
  ARF1/ARF6 activates PLD1/PLD2.
  PDGFA group (PDGFA, PDGFB, PDGFD, PDGFC) activates EGFR group.
  KITLG activates EGFR group.
  INS activates EGFR group.
  PLCG1/PLCG2 activates D-myo-Inositol 1,4,5-trisphosphate and Diacylglycerol.
  Diacylglycerol activates PRKCA.
  PRKCA activates PLD1/PLD2.
  F2 activates AGTR1 group (AGTR1, F2R, GRM1, GRM2, GRM3, GRM4, GRM5, GRM6, GRM7, GRM8, AVPR1A, AVPR1B, AVPR2, LPAR1, LPAR2, LPAR3, LPAR4, LPAR5, LPAR6, PTGFR, 105587075 [CXCR1], 105587076 [CXCR2]).
  AGTR1 group indirectly activates PLCB3 group (PLCB3, PLCB2, PLCB4, PLCB1).
  AGTR1 group activates GNA12, GNA13 and 105585318 [GNAS]/105585319 [GNAS].
  GNA12 activates PTK2B.
  PTK2B activates RHOA.
  PLCB3 group activates Diacylglycerol.
  105585318 [GNAS]/105585319 [GNAS] activates ADCY1 group (ADCY1, ADCY2, ADCY3, ADCY4, ADCY5, ADCY6, ADCY7, ADCY8, ADCY9).
  ADCY1 group activates 3',5'-Cyclic AMP.
  3',5'-Cyclic AMP activates RAPGEF3/RAPGEF4.
  RAPGEF3/RAPGEF4 activates RRAS/RRAS2.
  RRAS/RRAS2 activates PLD1/PLD2.
  GNA13 activates PIK3CG/PIK3R5/PIK3R6.
  PIK3CG/PIK3R5/PIK3R6 activates Phosphatidylinositol-3,4,5-trisphosphate.
  Phosphatidylinositol-3,4,5-trisphosphate activates CYTH1 group (CYTH1, CYTH2, CYTH4, CYTH3).
  CYTH1 group activates ARF1.
  ARF1 activates PLD1/PLD2.
  AGT activates AGTR1 group.
  105577130 [IGH] group (105577130 [IGH], 105577139 [IGH], 105577141 [IGH], 105577142 [IGH], 105577143 [IGH], 105577144 [IGH], 105577151 [IGH], 105594283 [IGH], 105574042 [IGH], 105574050 [IGH], 105574052 [IGH], 105574060 [IGH], 105574071 [IGH], 105574077 [IGH], 105574081 [IGH], 105574082 [IGH], 105574084 [IGH], 105575920 [IGH], 105575923 [IGH], 105575925 [IGH], 105576625 [IGH], 105576626 [IGH]) activates FCER1A/MS4A2/FCER1G.
  FCER1A/MS4A2/FCER1G activates FYN and SYK.
  FYN activates GAB2 by phosphorylation.
  GAB2 activates PIK3CB group.
  SYK activates GAB2 by phosphorylation.
  AVP activates AGTR1 group.
  Prostaglandin F2alpha activates AGTR1 group.
  1-Acyl-sn-glycerol 3-phosphate activates AGTR1 group.
  L-Glutamate activates AGTR1 group.
  CXCL8 activates AGTR1 group.

## Genes
  EGF (105571434): pro-epidermal growth factor isoform X1 [K04357]
  PDGFA (105571784): platelet-derived growth factor subunit A isoform X1 [K04359]
  PDGFB (105572960): platelet-derived growth factor subunit B isoform X1 [K17386]
  PDGFD (105588762): platelet-derived growth factor D isoform X1 [K05450]
  PDGFC (105597890): platelet-derived growth factor C isoform X1 [K05450]
  KITLG (105596830): kit ligand [K05461]
  INS (105577261): insulin [K04526]
  EGFR (105588269): epidermal growth factor receptor isoform X1 [K04361; EC 2.7.10.1]
  PDGFRA (105592013): LOW QUALITY PROTEIN: platelet-derived growth factor receptor alpha [K04363; EC 2.7.10.1]
  PDGFRB (105589876): platelet-derived growth factor receptor beta isoform X1 [K05089; EC 2.7.10.1]
  KIT (105591986): mast/stem cell growth factor receptor Kit isoform X1 [K05091; EC 2.7.10.1]
  INSR (105589163): LOW QUALITY PROTEIN: insulin receptor [K04527; EC 2.7.10.1]
  GRB2 (105577731): growth factor receptor-bound protein 2 [K04364]
  GAB1 (105580774): GRB2-associated-binding protein 1 isoform X1 [K09593]
  GAB2 (105578686): GRB2-associated-binding protein 2 isoform X1 [K08091]
  105585292: SHC-transforming protein 1 [K06279]
  105585293: SHC-transforming protein 1 [K06279]
  SHC1 (105593504): SHC-transforming protein 1 isoform X1 [K06279]
  SHC2 (105591876): LOW QUALITY PROTEIN: SHC-transforming protein 2 [K17447]
  SHC3 (105584282): SHC-transforming protein 3 isoform X1 [K17448]
  SHC4 (105588205): SHC-transforming protein 4 isoform X1 [K17449]
  PTPN11 (105573167): tyrosine-protein phosphatase non-receptor type 11 isoform X1 [K07293; EC 3.1.3.48]
  SOS2 (105586728): son of sevenless homolog 2 [K03099]
  SOS1 (105597205): son of sevenless homolog 1 isoform X1 [K03099]
  HRAS (105577198): GTPase HRas isoform X1 [K02833]
  KRAS (105585038): GTPase KRas isoform X1 [K07827]
  NRAS (105596344): GTPase NRas isoform X1 [K07828]
  MRAS (105586388): ras-related protein M-Ras isoform X1 [K07831]
  RRAS (105595298): ras-related protein R-Ras [K07829]
  RRAS2 (105595718): ras-related protein R-Ras2 [K07830]
  RALGDS (105594177): ral guanine nucleotide dissociation stimulator isoform X1 [K08732]
  105575634: LOW QUALITY PROTEIN: ral-GDS-related protein-like [K08732]
  105575857: ral-GDS-related protein-like [K08732]
  105599414: LOW QUALITY PROTEIN: ral-GDS-related protein-like [K08732]
  RALA (105597017): ras-related protein Ral-A [K07834]
  RALB (105588111): ras-related protein Ral-B [K07835]
  PIK3CB (105586383): phosphatidylinositol 4,5-bisphosphate 3-kinase catalytic subunit beta isoform isoform X1 [K00922; EC 2.7.1.153]
  PIK3CD (105580892): phosphatidylinositol 4,5-bisphosphate 3-kinase catalytic subunit delta isoform isoform X1 [K00922; EC 2.7.1.153]
  PIK3CA (105597716): LOW QUALITY PROTEIN: phosphatidylinositol 4,5-bisphosphate 3-kinase catalytic subunit alpha isoform [K00922; EC 2.7.1.153]
  PIK3R2 (105571321): phosphatidylinositol 3-kinase regulatory subunit beta [K02649]
  PIK3R3 (105594576): phosphatidylinositol 3-kinase regulatory subunit gamma isoform X1 [K02649]
  PIK3R1 (105599262): phosphatidylinositol 3-kinase regulatory subunit alpha isoform X1 [K02649]
  AKT1 (105596769): RAC-alpha serine/threonine-protein kinase isoform X1 [K04456; EC 2.7.11.1]
  AKT2 (105597977): RAC-beta serine/threonine-protein kinase isoform X1 [K04456; EC 2.7.11.1]
  AKT3 (105574942): RAC-gamma serine/threonine-protein kinase isoform X1 [K04456; EC 2.7.11.1]
  TSC1 (105594171): hamartin isoform X1 [K07206]
  TSC2 (105573530): tuberin isoform X1 [K07207]
  RHEB (105584756): GTP-binding protein Rheb isoform X1 [K07208]
  MTOR (105580870): serine/threonine-protein kinase mTOR isoform X1 [K07203; EC 2.7.11.1]
  RHOA (105573691): transforming protein RhoA [K04513]
  ARF1 (105597683): ADP-ribosylation factor 1 [K07937]
  ARF6 (105586590): ADP-ribosylation factor 6 [K07941]
  PLCG1 (105588401): 1-phosphatidylinositol 4,5-bisphosphate phosphodiesterase gamma-1 isoform X1 [K01116; EC 3.1.4.11]
  PLCG2 (105589398): LOW QUALITY PROTEIN: 1-phosphatidylinositol 4,5-bisphosphate phosphodiesterase gamma-2 [K05859; EC 3.1.4.11]
  105577130: immunoglobulin heavy chain [K06856]
  105577139: immunoglobulin heavy chain [K06856]
  105577141: immunoglobulin heavy chain [K06856]
  105577142: immunoglobulin heavy chain [K06856]
  105577143: immunoglobulin heavy chain [K06856]
  105577144: immunoglobulin heavy chain [K06856]
  105577151: immunoglobulin heavy chain [K06856]
  105594283: immunoglobulin heavy chain [K06856]
  105574042: immunoglobulin heavy chain [K06856]
  105574050: immunoglobulin heavy chain [K06856]
  105574052: immunoglobulin heavy chain [K06856]
  105574060: immunoglobulin heavy chain [K06856]
  105574071: immunoglobulin heavy chain [K06856]
  105574077: immunoglobulin heavy chain [K06856]
  105574081: immunoglobulin heavy chain [K06856]
  105574082: immunoglobulin heavy chain [K06856]
  105574084: immunoglobulin heavy chain [K06856]
  105575920: immunoglobulin heavy chain [K06856]
  105575923: immunoglobulin heavy chain [K06856]
  105575925: immunoglobulin heavy chain [K06856]
  105576625: immunoglobulin heavy chain [K06856]
  105576626: immunoglobulin heavy chain [K06856]
  FCER1A (105601252): high affinity immunoglobulin epsilon receptor subunit alpha isoform X1 [K08089]
  MS4A2 (105573016): high affinity immunoglobulin epsilon receptor subunit beta [K08090]
  FCER1G (105589248): high affinity immunoglobulin epsilon receptor subunit gamma isoform X1 [K07983]
  FYN (105581387): tyrosine-protein kinase Fyn isoform X1 [K05703; EC 2.7.10.2]
  SYK (105579756): tyrosine-protein kinase SYK [K05855; EC 2.7.10.2]
  PRKCA (105599331): protein kinase C alpha type isoform X1 [K02677; EC 2.7.11.13]
  PLD1 (105586073): phospholipase D1 isoform X1 [K01115; EC 3.1.4.4]
  PLD2 (105583465): phospholipase D2 isoform X1 [K01115; EC 3.1.4.4]
  PLA2G4A (105579889): cytosolic phospholipase A2 isoform X1 [K16342; EC 3.1.1.4]
  PLA2G4C (105595443): cytosolic phospholipase A2 gamma [K16342; EC 3.1.1.4]
  PLA2G4B (105574211): cytosolic phospholipase A2 beta isoform X1 [K16342; EC 3.1.1.4]
  PLA2G4E (105574213): cytosolic phospholipase A2 epsilon isoform X1 [K16342; EC 3.1.1.4]
  PLA2G4F (105574214): cytosolic phospholipase A2 zeta isoform X1 [K16342; EC 3.1.1.4]
  PLA2G4D (105574265): cytosolic phospholipase A2 delta [K16342; EC 3.1.1.4]
  AGPAT2 (105580577): LOW QUALITY PROTEIN: 1-acyl-sn-glycerol-3-phosphate acyltransferase beta [K13509; EC 2.3.1.51]
  AGPAT1 (105574094): 1-acyl-sn-glycerol-3-phosphate acyltransferase alpha isoform X1 [K13509; EC 2.3.1.51]
  AGPAT4 (105594237): 1-acyl-sn-glycerol-3-phosphate acyltransferase delta isoform X1 [K13523; EC 2.3.1.51, 2.3.1.-]
  AGPAT3 (105575508): 1-acyl-sn-glycerol-3-phosphate acyltransferase gamma [K13523; EC 2.3.1.51, 2.3.1.-]
  AGPAT5 (105594201): 1-acyl-sn-glycerol-3-phosphate acyltransferase epsilon isoform X1 [K19007; EC 2.3.1.51]
  SPHK1 (105577691): sphingosine kinase 1 isoform X1 [K04718; EC 2.7.1.91]
  SPHK2 (105595245): sphingosine kinase 2 isoform X1 [K04718; EC 2.7.1.91]
  RAF1 (105585803): RAF proto-oncogene serine/threonine-protein kinase isoform X1 [K04366; EC 2.7.11.1]
  MAP2K1 (105601165): dual specificity mitogen-activated protein kinase kinase 1 [K04368; EC 2.7.12.2]
  MAP2K2 (105591800): dual specificity mitogen-activated protein kinase kinase 2 isoform X1 [K04369; EC 2.7.12.2]
  MAPK1 (105598233): mitogen-activated protein kinase 1 [K04371; EC 2.7.11.24]
  MAPK3 (105598850): mitogen-activated protein kinase 3 [K04371; EC 2.7.11.24]
  PIP5K1A (105590224): phosphatidylinositol 4-phosphate 5-kinase type-1 alpha isoform X1 [K00889; EC 2.7.1.68]
  PIP5K1B (105584145): phosphatidylinositol 4-phosphate 5-kinase type-1 beta [K00889; EC 2.7.1.68]
  PIP5K1C (105591788): phosphatidylinositol 4-phosphate 5-kinase type-1 gamma isoform X1 [K00889; EC 2.7.1.68]
  DGKZ (105592794): diacylglycerol kinase zeta isoform X1 [K00901; EC 2.7.1.107]
  DGKQ (105585504): diacylglycerol kinase theta isoform X1 [K00901; EC 2.7.1.107]
  DGKA (105587318): diacylglycerol kinase alpha isoform X1 [K00901; EC 2.7.1.107]
  DGKK (105571913): diacylglycerol kinase kappa isoform X1 [K00901; EC 2.7.1.107]
  DGKH (105587814): diacylglycerol kinase eta isoform X1 [K00901; EC 2.7.1.107]
  DGKB (105589572): diacylglycerol kinase beta isoform X1 [K00901; EC 2.7.1.107]
  DGKI (105589636): diacylglycerol kinase iota isoform X1 [K00901; EC 2.7.1.107]
  DGKG (105573940): diacylglycerol kinase gamma isoform X1 [K00901; EC 2.7.1.107]
  DGKE (105583288): diacylglycerol kinase epsilon isoform X1 [K00901; EC 2.7.1.107]
  DGKD (105591642): diacylglycerol kinase delta isoform X1 [K00901; EC 2.7.1.107]
  PLPP3 (105595985): lipid phosphate phosphohydrolase 3 [K01080; EC 3.1.3.4, 3.1.3.113, 3.1.3.114, 3.1.3.115]
  PLPP1 (105597707): lipid phosphate phosphohydrolase 1 isoform X1 [K01080; EC 3.1.3.4, 3.1.3.113, 3.1.3.114, 3.1.3.115]
  PLPP2 (105591665): lipid phosphate phosphohydrolase 2 isoform X1 [K01080; EC 3.1.3.4, 3.1.3.113, 3.1.3.114, 3.1.3.115]
  F2 (105592805): prothrombin isoform X1 [K01313; EC 3.4.21.5]
  AGT (105574840): angiotensinogen [K09821]
  AVP (105582406): vasopressin-neurophysin 2-copeptin [K05242]
  CXCL8 (105596231): interleukin-8 [K10030]
  AGTR1 (105587504): type-1 angiotensin II receptor isoform X1 [K04166]
  F2R (105599189): proteinase-activated receptor 1 [K03914]
  GRM1 (105588798): metabotropic glutamate receptor 1 isoform X1 [K04603]
  GRM2 (105574284): metabotropic glutamate receptor 2 [K04605]
  GRM3 (105595512): metabotropic glutamate receptor 3 [K04606]
  GRM4 (105593189): metabotropic glutamate receptor 4 isoform X1 [K04607]
  GRM5 (105592965): metabotropic glutamate receptor 5 isoform X1 [K04604]
  GRM6 (105590396): metabotropic glutamate receptor 6 [K04608]
  GRM7 (105585735): metabotropic glutamate receptor 7 isoform X1 [K04609]
  GRM8 (105598529): metabotropic glutamate receptor 8 isoform X1 [K04610]
  AVPR1A (105600547): vasopressin V1a receptor [K04226]
  AVPR1B (105576573): vasopressin V1b receptor [K04227]
  AVPR2 (105598724): vasopressin V2 receptor isoform X1 [K04228]
  LPAR1 (105595544): lysophosphatidic acid receptor 1 isoform X1 [K04289]
  LPAR2 (105601742): lysophosphatidic acid receptor 2 [K04291]
  LPAR3 (105593574): lysophosphatidic acid receptor 3 [K04294]
  LPAR4 (105596153): lysophosphatidic acid receptor 4 [K04275]
  LPAR5 (105583023): lysophosphatidic acid receptor 5 [K08390]
  LPAR6 (105587763): lysophosphatidic acid receptor 6 [K04273]
  PTGFR (105595818): prostaglandin F2-alpha receptor isoform X1 [K04262]
  105587075: C-X-C chemokine receptor type 1 [K04175]
  105587076: C-X-C chemokine receptor type 2 [K05050]
  PLCB3 (105577494): 1-phosphatidylinositol 4,5-bisphosphate phosphodiesterase beta-3 isoform X1 [K05858; EC 3.1.4.11]
  PLCB2 (105574260): 1-phosphatidylinositol 4,5-bisphosphate phosphodiesterase beta-2 [K05858; EC 3.1.4.11]
  PLCB4 (105582089): 1-phosphatidylinositol 4,5-bisphosphate phosphodiesterase beta-4 isoform X1 [K05858; EC 3.1.4.11]
  PLCB1 (105582092): 1-phosphatidylinositol 4,5-bisphosphate phosphodiesterase beta-1 [K05858; EC 3.1.4.11]
  GNA12 (105571739): guanine nucleotide-binding protein subunit alpha-12 isoform X1 [K04346]
  PTK2B (105579176): protein-tyrosine kinase 2-beta isoform X1 [K05871; EC 2.7.10.2]
  GNA13 (105573047): guanine nucleotide-binding protein subunit alpha-13 isoform X1 [K04639]
  PIK3CG (105583147): phosphatidylinositol 4,5-bisphosphate 3-kinase catalytic subunit gamma isoform isoform X1 [K21289; EC 2.7.1.153]
  PIK3R5 (105581686): phosphoinositide 3-kinase regulatory subunit 5 isoform X1 [K21290]
  PIK3R6 (105581693): phosphoinositide 3-kinase regulatory subunit 6 isoform X1 [K21290]
  CYTH1 (105577643): cytohesin-1 isoform X1 [K18441]
  CYTH2 (105595237): cytohesin-2 isoform X1 [K18441]
  CYTH4 (105575822): cytohesin-4 isoform X1 [K18441]
  CYTH3 (105584352): cytohesin-3 isoform X1 [K18441]
  105585318: guanine nucleotide-binding protein G(s) subunit alpha [K04632]
  105585319: guanine nucleotide-binding protein G(s) subunit alpha [K04632]
  ADCY1 (105588320): adenylate cyclase type 1 [K08041; EC 4.6.1.1]
  ADCY2 (105585972): adenylate cyclase type 2 isoform X1 [K08042; EC 4.6.1.1]
  ADCY3 (105578529): adenylate cyclase type 3 isoform X1 [K08043; EC 4.6.1.1]
  ADCY4 (105600225): adenylate cyclase type 4 isoform X1 [K08044; EC 4.6.1.1]
  ADCY5 (105589787): adenylate cyclase type 5 isoform X1 [K08045; EC 4.6.1.1]
  ADCY6 (105580404): adenylate cyclase type 6 isoform X1 [K08046; EC 4.6.1.1]
  ADCY7 (105588901): adenylate cyclase type 7 isoform X1 [K08047; EC 4.6.1.1]
  ADCY8 (105588369): adenylate cyclase type 8 isoform X1 [K08048; EC 4.6.1.1]
  ADCY9 (105572097): adenylate cyclase type 9 isoform X1 [K08049; EC 4.6.1.1]
  RAPGEF3 (105580438): rap guanine nucleotide exchange factor 3 isoform X1 [K08014]
  RAPGEF4 (105579810): rap guanine nucleotide exchange factor 4 isoform X1 [K04351]
  DNM3 (105597552): dynamin-3 isoform X1 [K01528; EC 3.6.5.5]
  DNM1 (105576234): dynamin-1 isoform X1 [K01528; EC 3.6.5.5]
  DNM2 (105601459): dynamin-2 isoform X1 [K23484; EC 3.6.5.5]

## Compounds on the reference map, across all species
L-Glutamate; Calcium cation; Diacylglycerol; Phosphatidate; 3',5'-Cyclic AMP; Prostaglandin F2alpha; 1-Acyl-sn-glycerol 3-phosphate; D-myo-Inositol 1,4,5-trisphosphate; 1-Phosphatidyl-D-myo-inositol 4,5-bisphosphate; Phosphatidylinositol-3,4,5-trisphosphate; Sphingosine 1-phosphate

## Related pathways
  Glycerolipid metabolism; MAPK signaling pathway; Ras signaling pathway; Calcium signaling pathway; cAMP signaling pathway; Sphingolipid signaling pathway; Endocytosis; mTOR signaling pathway; PI3K-Akt signaling pathway; Fc epsilon RI signaling pathway
